Organism: Eucalyptus grandis
Source: MapMan bin assignment (PLAZA 5.0)

Genes assigned to this bin (5):
Eucgr.L02508 LOC104424578 Eucgr.K00059 Eucgr.K00052 LOC104430757

MapMan bin: RNA processing > ribonuclease activities > RNA-dependent RNase P complex > component RPP14/POP5
Identifier: 16.6.3.5
Parent bin: RNA processing > ribonuclease activities > RNA-dependent RNase P complex
